Organism: Aquilegia oxysepala
Source: MapMan bin assignment (PLAZA 5.0)

Genes assigned to this bin (1):
- Aqoxy7G02781

MapMan bin: Cell cycle organisation > mitosis and meiosis > meiotic recombination > meiotic double strand break initiation > meiotic topoisomerase-VI complex > accessory component MIDGET
Identifier: 13.3.5.2.1.3
Parent bin: Cell cycle organisation > mitosis and meiosis > meiotic recombination > meiotic double strand break initiation > meiotic topoisomerase-VI complex
